Organism: Angiostrongylus cantonensis. Proteins placed by automatic annotation (unreviewed entries).

Sub-pathway: D-glyceraldehyde 3-phosphate and acetaldehyde from 2-deoxy-alpha-D-ribose 1-phosphate
Step 2 of 2: deoxyribose-phosphate aldolase (EC 4.1.2.4). Genes: A0A0K0CWH9
  2-deoxy-D-ribose 5-phosphate = D-glyceraldehyde 3-phosphate + acetaldehyde [RHEA:12821]

Pathway: 2-deoxy-D-ribose 1-phosphate degradation (carbohydrate degradation) in Angiostrongylus cantonensis.
